# RNA processing > organelle machinery > RNA modification > C-to-U RNA editing > PPR-type RNA editing factor activities > RNA editing factor (CRR4)

Organism: Lonicera japonica
Source: MapMan bin assignment (PLAZA 5.0)

Genes assigned to this bin (1):
- Lj7C530G8

Identifier: 16.11.3.3.4.56
Parent bin: RNA processing > organelle machinery > RNA modification > C-to-U RNA editing > PPR-type RNA editing factor activities
